# Monobactam biosynthesis - Planococcus donghaensis
KEGG pathway pdg00261
Organism: Planococcus donghaensis (Prokaryotes > Bacteria > Bacilli > Planococcus)
Projected from a reference pathway through KEGG orthologs, so not all of it need apply to this organism.
Class: Metabolism > Biosynthesis of other secondary metabolites

Reactions
- L-Aspartate => 4-Phospho-L-aspartate. ATP + L-Aspartate <=> ADP + 4-Phospho-L-aspartate (R00480, EC 2.7.2.4). Catalysed by aspartate kinase: BCM40_04360, BCM40_09685.
- Sulfate => Adenylyl sulfate. ATP + Sulfate <=> Diphosphate + Adenylyl sulfate (R00529, EC 2.7.7.4). Catalysed by sulfate adenylyltransferase: BCM40_13305.
- Pyruvate + L-Aspartate 4-semialdehyde => (2S,4S)-4-Hydroxy-2,3,4,5-tetrahydrodipicolinate. L-Aspartate 4-semialdehyde + Pyruvate <=> (2S,4S)-4-Hydroxy-2,3,4,5-tetrahydrodipicolinate + H2O (R10147, EC 4.3.3.7). Catalysed by 4-hydroxy-tetrahydrodipicolinate synthase: BCM40_01495.
- (2S,4S)-4-Hydroxy-2,3,4,5-tetrahydrodipicolinate => 2,3,4,5-Tetrahydrodipicolinate. 2,3,4,5-Tetrahydrodipicolinate + NAD+ + H2O <=> (2S,4S)-4-Hydroxy-2,3,4,5-tetrahydrodipicolinate + NADH + H+ (R04198, EC 1.17.1.8). Catalysed by 4-hydroxy-tetrahydrodipicolinate reductase: BCM40_06385.
- (2S,4S)-4-Hydroxy-2,3,4,5-tetrahydrodipicolinate => 2,3,4,5-Tetrahydrodipicolinate. 2,3,4,5-Tetrahydrodipicolinate + NADP+ + H2O <=> (2S,4S)-4-Hydroxy-2,3,4,5-tetrahydrodipicolinate + NADPH + H+ (R04199, EC 1.17.1.8). Catalysed by 4-hydroxy-tetrahydrodipicolinate reductase: BCM40_06385.

Other genes on the map
- BCM40_05855: aspartate-semialdehyde dehydrogenase [K00133; EC 1.2.1.11]
